# Nitrotoluene degradation - Jatrophihabitans cynanchi
KEGG pathway jcy00633
Organism: Jatrophihabitans cynanchi (Prokaryotes > Bacteria > Actinomycetota > Jatrophihabitans)
The steps and any description are KEGG's general ones. This genome's genes are matched to them by orthology.
Only part of this genome's gene assignments is listed here.
Class: Metabolism > Xenobiotics biodegradation and metabolism

Reactions:
- 2,4-Diamino-6-nitrotoluene <=> 2,4-Diamino-6-hydroxylaminotoluene (R08034, EC 1.2.7.1). Catalysed by pyruvate ferredoxin oxidoreductase alpha subunit: M6B22_02595; pyruvate ferredoxin oxidoreductase beta subunit: M6B22_02590; pyruvate ferredoxin oxidoreductase gamma subunit: M6B22_02600.
